Guanine degradation in Mycolicibacterium sediminis

Class: Purine metabolism. Proteins placed by automatic annotation (unreviewed entries).

Other members. Genes: MSEDJ_18180 (A0A7I7QN51)
